Phosphatidylinositol phosphate biosynthesis in Mycobacterium pseudokansasii

Class: Phospholipid metabolism. Proteins placed by automatic annotation (unreviewed entries).

Member. Genes: pgsA1_1 (LAUMK142_02248, A0A498QQB7)
  a CDP-1,2-diacyl-sn-glycerol + 1D-myo-inositol 3-phosphate = a 1,2-diacyl-sn-glycero-3-phospho-(1D-myo-inositol-3-phosphate) + CMP + H(+) [RHEA:60504]
  1,2-di-(9Z-octadecenoyl)-sn-glycero-3-cytidine-5'-diphosphate + 1D-myo-inositol 3-phosphate = 1,2-di-(9Z-octadecenoyl)-sn-glycero-3-phospho-(1D-myo-inositol-3-phosphate) + CMP + H(+) [RHEA:61216]
